# RNA polymerase - Lelliottia jeotgali
KEGG pathway lef03020
Organism: Lelliottia jeotgali (Prokaryotes > Bacteria > Enterobacteria > Lelliottia)
The steps and any description are KEGG's general ones. This genome's genes are matched to them by orthology.
Class: Genetic Information Processing > Transcription

Genes
* LJPFL01_0197: DNA-directed RNA polymerase beta subunit [K03043; EC 2.7.7.6]
* LJPFL01_0198: DNA-directed RNA polymerase beta' subunit [K03046; EC 2.7.7.6]
* LJPFL01_3832: DNA-directed RNA polymerase alpha subunit [K03040; EC 2.7.7.6]
* LJPFL01_0082: DNA-directed RNA polymerase omega subunit [K03060; EC 2.7.7.6]
